TNRC6A: predicted functional interactions
Reactome functional interaction network. Organism: Homo sapiens.

- TNRC6A has a predicted functional interaction (classifier score) with CNOT3 (0.92), CNOT6L (0.92), CPEB4 (0.93), EDC3 (0.89), PATL1 (0.92), PUM1 (0.90), QKI (0.89), RC3H1 (0.90).